Lysine biosynthesis - Scytonema sp. HK-05
KEGG pathway scyt00300
Organism: Scytonema sp. HK-05 (Prokaryotes > Bacteria > Cyanobacteriota > Scytonema)
Projected from a reference pathway through KEGG orthologs, so not all of it need apply to this organism.
Class: Metabolism > Amino acid metabolism

Lysine biosynthesis, DAP aminotransferase pathway, aspartate => lysine (module M00527, complete in this genome)
1. L-Aspartate => 4-Phospho-L-aspartate. ATP + L-Aspartate <=> ADP + 4-Phospho-L-aspartate (R00480, EC 2.7.2.4). Catalysed by aspartate kinase: SAMD_51640.
2. 4-Phospho-L-aspartate => L-Aspartate 4-semialdehyde. L-Aspartate 4-semialdehyde + Orthophosphate + NADP+ <=> 4-Phospho-L-aspartate + NADPH + H+ (R02291, EC 1.2.1.11). Catalysed by aspartate-semialdehyde dehydrogenase: SAMD_14130.
3. L-Aspartate 4-semialdehyde => (2S,4S)-4-Hydroxy-2,3,4,5-tetrahydrodipicolinate. L-Aspartate 4-semialdehyde + Pyruvate <=> (2S,4S)-4-Hydroxy-2,3,4,5-tetrahydrodipicolinate + H2O (R10147, EC 4.3.3.7). Catalysed by 4-hydroxy-tetrahydrodipicolinate synthase: SAMD_14140.
4. (2S,4S)-4-Hydroxy-2,3,4,5-tetrahydrodipicolinate => 2,3,4,5-Tetrahydrodipicolinate. 2,3,4,5-Tetrahydrodipicolinate + NAD+ + H2O <=> (2S,4S)-4-Hydroxy-2,3,4,5-tetrahydrodipicolinate + NADH + H+ (R04198, EC 1.17.1.8). Catalysed by 4-hydroxy-tetrahydrodipicolinate reductase: SAMD_32220. Alternatively: 2,3,4,5-Tetrahydrodipicolinate + NADP+ + H2O <=> (2S,4S)-4-Hydroxy-2,3,4,5-tetrahydrodipicolinate + NADPH + H+ (R04199, EC 1.17.1.8). Catalysed by 4-hydroxy-tetrahydrodipicolinate reductase: SAMD_32220.
5. 2,3,4,5-Tetrahydrodipicolinate <=> LL-2,6-Diaminoheptanedioate. LL-2,6-Diaminoheptanedioate + 2-Oxoglutarate <=> 2,3,4,5-Tetrahydrodipicolinate + L-Glutamate + H2O (R07613, EC 2.6.1.83). Catalysed by LL-diaminopimelate aminotransferase: SAMD_09970, SAMD_12180.
6. LL-2,6-Diaminoheptanedioate <=> meso-2,6-Diaminoheptanedioate (R02735, EC 5.1.1.7). Catalysed by diaminopimelate epimerase: SAMD_59190.
7. meso-2,6-Diaminoheptanedioate => L-Lysine. meso-2,6-Diaminoheptanedioate <=> L-Lysine + CO2 (R00451, EC 4.1.1.20). Catalysed by diaminopimelate decarboxylase: SAMD_08150.

Further reactions
N-Succinyl-2-L-amino-6-oxoheptanedioate <=> N-Succinyl-LL-2,6-diaminoheptanedioate. N-Succinyl-LL-2,6-diaminoheptanedioate + 2-Oxoglutarate <=> N-Succinyl-2-L-amino-6-oxoheptanedioate + L-Glutamate (R04475, EC 2.6.1.17). Catalysed by acetylornithine/N-succinyldiaminopimelate aminotransferase: SAMD_65760.
meso-2,6-Diaminoheptanedioate => UDP-N-acetylmuramoyl-L-alanyl-gamma-D-glutamyl-meso-2,6-diaminopimelate. ATP + UDP-N-acetylmuramoyl-L-alanyl-D-glutamate + meso-2,6-Diaminoheptanedioate <=> ADP + Orthophosphate + UDP-N-acetylmuramoyl-L-alanyl-gamma-D-glutamyl-meso-2,6-diaminopimelate (R02788, EC 6.3.2.13). Catalysed by UDP-N-acetylmuramoyl-L-alanyl-D-glutamate--2,6-diaminopimelate ligase: SAMD_49290.
UDP-N-acetylmuramoyl-L-alanyl-gamma-D-glutamyl-meso-2,6-diaminopimelate => UDP-N-acetylmuramoyl-L-alanyl-D-glutamyl-6-carboxy-L-lysyl-D-alanyl-D-alanine. ATP + UDP-N-acetylmuramoyl-L-alanyl-gamma-D-glutamyl-meso-2,6-diaminopimelate + D-Alanyl-D-alanine <=> ADP + Orthophosphate + UDP-N-acetylmuramoyl-L-alanyl-D-glutamyl-6-carboxy-L-lysyl-D-alanyl-D-alanine (R04617, EC 6.3.2.10). Catalysed by UDP-N-acetylmuramoyl-tripeptide--D-alanyl-D-alanine ligase: SAMD_54620.
L-Homoserine <=> L-Aspartate 4-semialdehyde. L-Homoserine + NAD+ <=> L-Aspartate 4-semialdehyde + NADH + H+ (R01773, EC 1.1.1.3). Catalysed by homoserine dehydrogenase: SAMD_28060.
L-Homoserine <=> L-Aspartate 4-semialdehyde. L-Homoserine + NADP+ <=> L-Aspartate 4-semialdehyde + NADPH + H+ (R01775, EC 1.1.1.3). Catalysed by homoserine dehydrogenase: SAMD_28060.

Modules complete in this genome
Lysine biosynthesis, DAP aminotransferase pathway, aspartate => lysine (M00527)
